# RNA degradation - Filifactor alocis
KEGG pathway faa03018
Organism: Filifactor alocis (Prokaryotes > Bacteria > Clostridia > Filifactor)
Genes are placed on KEGG's reference pathway by orthology. The organism may not use every step.
Only part of this genome's gene assignments is listed here.
Class: Genetic Information Processing > Folding, sorting and degradation

Genes
pfkA (HMPREF0389_00386): 6-phosphofructokinase [K00850; EC 2.7.1.11]
pnp (HMPREF0389_00334): polyribonucleotide nucleotidyltransferase [K00962; EC 2.7.7.8]
eno (HMPREF0389_00564): phosphopyruvate hydratase [K01689; EC 4.2.1.11]
rho (HMPREF0389_01531): transcription termination factor Rho [K03628]
dnaK (HMPREF0389_00092): molecular chaperone DnaK [K04043]
groL (HMPREF0389_01305): chaperonin GroL [K04077; EC 5.6.1.7]
HMPREF0389_00097: DEAD/DEAH box helicase [K05592; EC 5.6.2.7]
HMPREF0389_00381: DEAD/DEAH box helicase [K05592; EC 5.6.2.7]
rnr (HMPREF0389_01404): ribonuclease R [K12573; EC 3.1.13.1]
